MapMan bin: Nutrient uptake > metal homeostasis > iron > chelation-based strategy uptake > phytosiderophore biosynthesis
Species: Asparagus officinalis
Database: MapMan bin assignment (PLAZA 5.0)
Identifier: 25.4.2.2.1
Parent bin: Nutrient uptake > metal homeostasis > iron > chelation-based strategy uptake
Child terms with annotated genes: Nutrient uptake > metal homeostasis > iron > chelation-based strategy uptake > phytosiderophore biosynthesis > nicotianamine synthase (2)

Nutrient uptake > metal homeostasis > iron > chelation-based strategy uptake > phytosiderophore biosynthesis > nicotianamine synthase (2):
- evm.TU.AsparagusV1_04.1384.V1.1
- evm.TU.AsparagusV1_05.191.V1.1
